One subsystem of EMBL GEMs Segniliparus rotundus DSM 44985, a genome-scale metabolic model of Segniliparus rotundus DSM 44985: 21 reactions and 8 genes.
The model file names no subsystems; reactions are grouped by the subsystem or pathway that their identifiers have in BiGG, VMH, KEGG or MetaCyc, so a group may be only a fragment of its pathway.

1. Cobalt (Co+2) transport out via proton antiport (periplasm)
   Co2+ [cytosol] + H+ [periplasm] -> H+ [cytosol] + Co2+ [periplasm]
   Genes: WP_013137183.1 or WP_083777822.1

2. FMNH2-dependent monooxygenase (methanesulfonate), EC 1.14.14.5
   Reduced FMN + Methanesulfonate + O2 -> Formaldehyde + FMN + H+ + H2O + Sulfite  (cytosol)
   Genes: WP_013138424.1

3. Enterochelin transport (secretion periplasm)
   Enterochelin [periplasm] + H+ [periplasm] -> H+ [cytosol] + Enterochelin [extracellular space]

4. Magnesium (Mg+2) transport in/out via proton antiport (periplasm)
   2 H+ [cytosol] + Magnesium [periplasm] <-> Magnesium [cytosol] + 2 H+ [periplasm]

5. Magnesium (Mg+2) ABC transporter (ubtake, periplasm), EC 3.6.3.2
   ATP [cytosol] + H2O [cytosol] + Magnesium [periplasm] -> ADP [cytosol] + H+ [cytosol] + Magnesium [cytosol] + Phosphate [cytosol]
   Genes: WP_041407314.1

6. Manganese (Mn+2) transport out via proton antiport (periplasm)
   Mn2+ [cytosol] + H+ [periplasm] -> H+ [cytosol] + Mn2+ [periplasm]
   Genes: WP_013137183.1 or WP_083777822.1

7. Ammonia reversible transport (periplasm)
   Ammonium [periplasm] <-> Ammonium [cytosol]
   Genes: none (spontaneous)

8. Nickle (Ni+2) transport out via proton antiport (periplasm)
   Nickel [cytosol] + H+ [periplasm] -> H+ [cytosol] + Nickel [periplasm]
   Genes: WP_013137183.1 or WP_083777822.1

9. O2 transport via diffusion (periplasm)
   O2 [periplasm] <-> O2 [cytosol]
   Genes: none (spontaneous)

10. Phosphate reversible transport via symport (periplasm)
   H+ [periplasm] + Phosphate [periplasm] <-> H+ [cytosol] + Phosphate [cytosol]

11. Salmochelin S4 Fe III transport via ABC system periplasm
   ATP [cytosol] + H2O [cytosol] + Salmochelin-S4-Fe-III [periplasm] -> ADP [cytosol] + H+ [cytosol] + Phosphate [cytosol] + Salmochelin-S4-Fe-III [cytosol]

12. Salmochelin S4 Fe III reduction Fe III unloading
   FADH2 + 2 Salmochelin-S4-Fe-III -> FAD + 2 Fe2+ + 2 H+ + 2 Salmochelin-S4  (cytosol)

13. Iron (Fe+2) transport out via proton antiport (periplasm)
   Fe2+ [cytosol] + H+ [periplasm] -> H+ [cytosol] + Fe2+ [periplasm]

14. Iron (II) transport via ABC system (periplasm)
   ATP [cytosol] + H2O [cytosol] + Fe2+ [periplasm] -> ADP [cytosol] + Fe2+ [cytosol] + H+ [cytosol] + Phosphate [cytosol]
   Genes: WP_013139424.1

15. Iron (II) transport in via proton symport (periplasm)
   Fe2+ [periplasm] + H+ [periplasm] -> Fe2+ [cytosol] + H+ [cytosol]
   Genes: WP_013138926.1

16. Ferroxidase, EC 1.16.3.1
   4 Fe2+ + 4 H+ + O2 -> 4 Fe3+ + 2 H2O  (periplasm)

17. Salmochelin S4 transport secretion periplasm
   H+ [periplasm] + Salmochelin-S4 [periplasm] -> H+ [cytosol] + Salmochelin-S4 [extracellular space]

18. Potassium transport in via proton symport (periplasm)
   H+ [periplasm] + Potassium [periplasm] -> H+ [cytosol] + Potassium [cytosol]
   Genes: WP_049773351.1 or WP_083777831.1

19. Potassium transport out via proton antiport (periplasm)
   Potassium [cytosol] + H+ [periplasm] -> H+ [cytosol] + Potassium [periplasm]
   Genes: WP_049773351.1

20. Zinc (Zn+2) transport out via proton antiport (periplasm)
   Zinc [cytosol] + H+ [periplasm] -> H+ [cytosol] + Zinc [periplasm]
   Genes: WP_013137183.1 or WP_083777822.1

21. Zinc transport in via permease (no H+)
   Zinc [periplasm] -> Zinc [cytosol]

Genes: WP_013137183.1, WP_083777822.1, WP_013138424.1, WP_013139424.1, WP_013138926.1, WP_049773351.1, WP_083777831.1, WP_041407314.1

Subsystem: Inorganic Ion Transport and Metabolism